Protein lipoylation via endogenous pathway in Micromonospora pisi

Class: Protein modification. Proteins placed by automatic annotation (unreviewed entries).

Sub-pathway: protein N(6)-(lipoyl)lysine from octanoyl-[acyl-carrier-protein]
Step 1 of 2: lipoyl(octanoyl) transferase (EC 2.3.1.181). Genes: lipB (BDK92_1610, A0A495JEK1)
  octanoyl-[ACP] + L-lysyl-[protein] = N(6)-octanoyl-L-lysyl-[protein] + holo-[ACP] + H(+) [RHEA:17665]
Step 2 of 2: lipoyl synthase (EC 2.8.1.8). Genes: lipA (BDK92_1612, A0A495JEN2)
  [[Fe-S] cluster scaffold protein carrying a second [4Fe-4S](2+) cluster] + N(6)-octanoyl-L-lysyl-[protein] + 2 oxidized [2Fe-2S]-[ferredoxin] + 2 S-adenosyl-L-methionine + 4 H(+) = [[Fe-S] cluster scaffold protein] + N(6)-[(R)-dihydrolipoyl]-L-lysyl-[protein] + 4 Fe(3+) + 2 hydrogen sulfide + 2 5'-deoxyadenosine + 2 L-methionine + 2 reduced [2Fe-2S]-[ferredoxin] [RHEA:16585]
